KBase model GCF_000812185.1: L-lysine biosynthesis V
Organism: Candidatus Nitrosopelagicus brevis
4 reactions and 4 genes.
The model file names no subsystems; reactions are grouped by the subsystem or pathway that their identifiers have in BiGG, VMH, KEGG or MetaCyc, so a group may be only a fragment of its pathway.

1. N2-acetyl-L-aminoadipate kinase, EC 2.7.2.-
   ATP + N2-Acetyl-L-aminoadipate ⇌ ADP + N2-Acetyl-L-aminoadipyl-delta-phosphate  (cytosol)
   Genes: T478_RS05125

2. rxn04658, EC 1.2.1.-
   NADPH + H+ + N2-Acetyl-L-aminoadipyl-delta-phosphate → NADP + Phosphate + N2-Acetyl-L-aminoadipate semialdehyde  (cytosol)
   Genes: argC [T478_RS05120]

3. rxn04659, EC 2.6.1.-
   L-Glutamate + N2-Acetyl-L-aminoadipate semialdehyde ⇌ 2-Oxoglutarate + N2-Acetyl-L-lysine  (cytosol)
   Genes: T478_RS05130

4. rxn04660, EC 3.5.1.-
   H2O + N2-Acetyl-L-lysine ⇌ Acetate + L-Lysine  (cytosol)
   Genes: T478_RS05155